Organism: Echeneis naucrates. Proteins placed by automatic annotation (unreviewed entries).

Member: sulfite oxidase (EC 1.8.3.1). Genes: suox (A0A665TBE7)
  sulfite + O2 + H2O = sulfate + H2O2 [RHEA:24600]

Pathway: sulfur metabolism (energy metabolism) in Echeneis naucrates.
